One subsystem of AGORA2 Peptoniphilus duerdenii ATCC BAA 1640, a genome-scale metabolic model of Peptoniphilus duerdenii ATCC BAA 1640, version 2.01: 4 reactions and 3 genes.
Reactions are grouped by the subsystem they have in other AGORA2 strains.

1. Dimethylallyltranstransferase, EC 2.5.1.1
   Dimethylallyl diphosphate + Isopentenyl diphosphate → Geranyl diphosphate + Diphosphate  (cytoplasm)
   Genes: unknown genes and HMPREF9225_RS07285
   Rhea 22411; KEGG R01658; MetaNetX MNXR97512

2. Geranyltranstransferase, EC 2.5.1.10
   Geranyl diphosphate + Isopentenyl diphosphate → Farnesyl diphosphate + Diphosphate  (cytoplasm)
   Genes: unknown gene and HMPREF9225_RS07285 and unknown genes
   Rhea 19364; KEGG R02003; MetaNetX MNXR99634

3. Farnesyltranstransferase, EC 2.5.1.29
   Farnesyl diphosphate + Isopentenyl diphosphate → 2-trans,6-trans,10-trans-geranylgeranyl diphosphate(3-) + Diphosphate  (cytoplasm)
   Genes: HMPREF9225_RS05140
   MetaNetX MNXR55435

4. Farnesyltranstransferase (Trans, Trans, Cis-Geranylgeranyl Diphosphate-Generating), EC 2.5.1.-
   Farnesyl diphosphate + Isopentenyl diphosphate → Diphosphate + trans,trans,cis-Geranylgeranyl diphosphate  (cytoplasm)
   Genes: HMPREF9225_RS05900
   MetaNetX MNXR99666

Genes: HMPREF9225_RS07285, HMPREF9225_RS05140, HMPREF9225_RS05900

Subsystem: Cholesterol metabolism